# AT1G47655 targets

Organism: Arabidopsis thaliana
Source: PlantRegMap
Method: promoter scan with the factor's binding motif, no further support

Genes with the motif in their promoter (349):
AACT1, ABCB11, ADCL, ADK1, ADK2, AFP1, AGL56, AGP27, AGP9, AO4, AOX1A, APD2, APG8A, AR401, ARP9, ASHH1, AT1G02260, AT1G04090, AT1G04210, AT1G06050, AT1G06060, AT1G06380, AT1G06440, AT1G06450, AT1G07520,
AT1G07550, AT1G08590, AT1G08940, AT1G14480, AT1G14820, AT1G15270, AT1G15280, AT1G15740, AT1G15757, AT1G17744, AT1G19320, AT1G20135, AT1G20967, AT1G22610, AT1G24080, AT1G24090, AT1G24300, AT1G25472, AT1G26580, AT1G26610, AT1G27520, AT1G28580, AT1G29640, AT1G32980, AT1G33700,
AT1G34270, AT1G34440, AT1G45160, AT1G45165, AT1G46912, AT1G47480, AT1G47680, AT1G48960, AT1G49850, AT1G51840, AT1G52315, AT1G55265, AT1G56423, AT1G57710, AT1G61020, AT1G62030, AT1G64300, AT1G66100, AT1G67680, AT1G67690, AT1G68820, AT1G70020, AT1G72175, AT1G73655, AT1G74545,
AT1G75200, AT1G75740, AT1G77670, AT1G77885, AT1G77890, AT1G77960, AT1G79510, AT1G80620, AT1G80831, AT2G01422, AT2G07692, AT2G13126, AT2G14110, AT2G14270, AT2G14860, AT2G16460, AT2G16490, AT2G19360, AT2G19660, AT2G20590, AT2G22425, AT2G24395, AT2G25250, AT2G27940, AT2G28320,
AT2G29430, AT2G29452, AT2G30940, AT2G31271, AT2G31981, AT2G34750, AT2G36290, AT2G36835, AT2G37610, AT2G38995, AT2G40110, AT2G41190, AT2G41920, AT2G42130, AT2G43120, AT2G45434, AT2G46200, AT3G01325, AT3G01490, AT3G03130, AT3G04170, AT3G05320, AT3G06545, AT3G06990, AT3G07115,
AT3G07470, AT3G07480, AT3G08620, AT3G11130, AT3G11405, AT3G12880, AT3G15356, AT3G16370, AT3G20200, AT3G20510, AT3G20700, AT3G21120, AT3G21351, AT3G22260, AT3G22940, AT3G23680, AT3G23685, AT3G24420, AT3G24518, AT3G26235, AT3G28760, AT3G28830, AT3G28870, AT3G32036, AT3G32180,
AT3G33530, AT3G42850, AT3G43980, AT3G46875, AT3G47800, AT3G48185, AT3G49420, AT3G49440, AT3G49610, AT3G50685, AT3G50790, AT3G51632, AT3G56220, AT3G58880, AT3G59415, AT3G59890, AT3G59910, AT3G61340, AT3G61690, AT3G62422, AT3G62900, AT4G01410, AT4G02005, AT4G04670, AT4G04972,
AT4G08097, AT4G08345, AT4G08869, AT4G08967, AT4G10790, AT4G10800, AT4G10810, AT4G10815, AT4G11870, AT4G11910, AT4G13572, AT4G14620, AT4G14622, AT4G14780, AT4G17505, AT4G19220, AT4G19360, AT4G19830, AT4G23460, AT4G23470, AT4G23490, AT4G25890, AT4G26460, AT4G28775, AT4G32340,
AT4G32765, AT4G32790, AT4G36515, AT4G39753, AT5G01460, AT5G02580, AT5G03830, AT5G03837, AT5G05250, AT5G07225, AT5G07360, AT5G08110, AT5G08450, AT5G08460, AT5G11770, AT5G11780, AT5G12890, AT5G14080, AT5G15560, AT5G19480, AT5G19510, AT5G22100, AT5G25040, AT5G25640, AT5G25750,
AT5G35810, AT5G36722, AT5G36810, AT5G38310, AT5G41380, AT5G43180, AT5G43490, AT5G45220, AT5G45990, AT5G46840, AT5G47455, AT5G50910, AT5G51730, AT5G56440, AT5G56810, AT5G57500, AT5G59020, AT5G60680, AT5G61190, AT5G66390, AT5G66520, AT5G67010, AT5G67265, ATE2F2, ATG8H,
ATK1, ATP3, AZG2, BZIP53, CAB2, CCP3, CDKB2;2, CHX24, CID12, CPSF73-I, CRF12, CRK2, CRY3, CSP3, CYCT1;1, CYP98A9, CYTC-1, DAZ2, DL1, DML2, DSEL, EBS, EIR1, EMB3006, EX2,
EXO70A3, EXPA9, FBS1, FLD, FU, FUR1, G18E, GALS1, GALT1, GAMMA CA3, GAPA, GDU4, GEX2, GH9B9, GSL09, GSTU5, GSTU7, HAP13, HEB2, Hsp70-2, HVA22H, HXK3, IMPA-5, IPK2a, IPP1,
LAC1, LOS4, LSM2, MIR158a, MNS2, MYB12, MYB78, NAC038, NRAMP1, OXS3, PANC, PIN4, PLE, PP2-A1, PPa2, PRA1.F4, PRPL11, PSBQA, PSK2, PTAC5, PUR7, PYL7, QWRF9, RAB18, RPT6A,
RUP2, SEC8, SHR, SKOR, SLD2, SPX1, SR34a, SRG1, SRR1, SUT4, SYP112, TIM10, TLP7, TPPB, TRE1, TRM6, TUB3, UBA1A, UBP21, UXS3, VLN3, WIN1, WNK5, XIH

Family: Dof
Product: Dof-type zinc finger DNA-binding family protein
